Protein neddylation in Crypturellus undulatus

Class: Protein modification. Proteins placed by automatic annotation (unreviewed entries).

Other members. Genes: Uba3 (CRYUND_R07897, A0A7K4LNY1), Nae1 (CRYUND_R14110, A0A7K4LT26)
